Glycine cleavage in Williamsoniiplasma luminosum PIMN-1

Genome GCF_002803985.1 (Mycoplasmota); 1 of 5 orthologous groups present.

- Lpd, Dihydrolipoyl dehydrogenase (COG1249; EC 1.8.1.4): ELUMI_RS00030 (WP_100618516.1, 632 aa)
  N(6)-[(R)-dihydrolipoyl]-L-lysyl-[protein] + NAD(+) = N(6)-[(R)-lipoyl]-L-lysyl-[protein] + NADH + H(+)
Not found in this genome: GcvP1 (COG0403), GcvP2 (COG1003), GcvT (COG0404), GcvH (COG0509)
